Cardiolipin Biosynthesis (SMP0063691, PW064673)

Organism: Mus musculus
Category: Metabolite Pathway / Metabolic
Propagated by homology from PW021861

Description
Cardiolipin (CL) is an important component of the inner mitochondrial membrane where it constitutes about 20% of the total lipid composition. It is essential for the optimal function of numerous enzymes that are involved in mitochondrial energy metabolism . Cardiolipin biosynthesis occurs mainly in the mitochondria, but there also exists an alternative synthesis route for CDP-diacylglycerol that takes place in the endoplasmic reticulum. This second route may supplement this pathway. All membrane-localized enzymes are coloured dark green in the image. First, dihydroxyacetone phosphate (or glycerone phosphate) from glycolysis is used by the cytosolic enzyme glycerol-3-phosphate dehydrogenase [NAD(+)] to synthesize sn-glycerol 3-phosphate. Second, the mitochondrial outer membrane enzyme glycerol-3-phosphate acyltransferase esterifies an acyl-group to the sn-1 position of sn-glycerol 3-phosphate to form 1-acyl-sn-glycerol 3-phosphate (lysophosphatidic acid or LPA). Third, the enzyme 1-acyl-sn-glycerol-3-phosphate acyltransferase converts LPA into phosphatidic acid (PA or 1,2-diacyl-sn-glycerol 3-phosphate) by esterifying an acyl-group to the sn-2 position of the glycerol backbone. PA is then transferred to the inner mitochondrial membrane to continue cardiolipin synthesis. Fourth, magnesium-dependent phosphatidate cytidylyltransferase catalyzes the conversion of PA into CDP-diacylglycerol. Fifth, CDP-diacylglycerol--glycerol-3-phosphate 3-phosphatidyltransferase synthesizes phosphatidylglycerophosphate (PGP). Sixth, phosphatidylglycerophosphatase and protein-tyrosine phosphatase dephosphorylates PGP to form phosphatidylglycerol (PG). Last, cardiolipin synthase catalyzes the synthesis of cardiolipin by transferring a phosphatidyl group from a second CDP-diacylglycerol to PG.

Steps
1. Dihydroxyacetone phosphate + Hydrogen Ion + NADH => NAD + Glycerol 3-phosphate; catalyst: Glycerol-3-phosphate dehydrogenase [NAD(+)], cytoplasmic (Gpd1); in Cytosol
2. long-chain fatty acyl-CoA + Glycerol 3-phosphate => 1-acyl-sn-glycerol 3-phosphate + Coenzyme A; catalyst: Glycerol-3-phosphate acyltransferase 1, mitochondrial (Gpam); EC 2.3.1.15; in Mitochondrial Outer Membrane
3. long-chain fatty acyl-CoA + 1-acyl-sn-glycerol 3-phosphate => 1,2-diacyl-sn-glycerol 3-phosphate + Coenzyme A; catalyst: 1-acyl-sn-glycerol-3-phosphate acyltransferase epsilon (Agpat5); in Mitochondrial Outer Membrane
4. Transport: 1,2-diacyl-sn-glycerol 3-phosphate [Mitochondrial Outer Membrane] => 1,2-diacyl-sn-glycerol 3-phosphate [Mitochondrial Inner Membrane]
5. Cytidine triphosphate + 1,2-diacyl-sn-glycerol 3-phosphate => Pyrophosphate + a CDP-diacylglycerol; catalyst: Phosphatidate cytidylyltransferase 2 (Cds2); EC 2.7.7.41; in Mitochondrial Inner Membrane
6. a CDP-diacylglycerol + Glycerol 3-phosphate => Cytidine monophosphate + an L-1-phosphatidylglycerol-phosphate; catalyst: CDP-diacylglycerol--glycerol-3-phosphate 3-phosphatidyltransferase, mitochondrial (Pgs1); in Mitochondrial Inner Membrane
7. an L-1-phosphatidylglycerol-phosphate + Water => Phosphate + an L-1-phosphatidyl-glycerol; catalyst: Phosphatidylglycerophosphatase and protein-tyrosine phosphatase 1 (Ptpmt1); in Mitochondrial Inner Membrane
8. a CDP-diacylglycerol + an L-1-phosphatidyl-glycerol => Cytidine monophosphate + a cardiolipin; catalyst: Cardiolipin synthase (CMP-forming) (Crls1); in Mitochondrial Inner Membrane

Linked pathways
Glycolysis via Dihydroxyacetone phosphate

Proteins
Glycerol-3-phosphate acyltransferase 1, mitochondrial (Gpam, Q61586); Phosphatidylglycerophosphatase and protein-tyrosine phosphatase 1 (Ptpmt1, Q66GT5); CDP-diacylglycerol--glycerol-3-phosphate 3-phosphatidyltransferase, mitochondrial (Pgs1, Q8BHF7); Phosphatidate cytidylyltransferase 2 (Cds2, Q99L43); 1-acyl-sn-glycerol-3-phosphate acyltransferase epsilon (Agpat5, Q9D1E8); Cardiolipin synthase (CMP-forming) (Crls1, Q80ZM8); Glycerol-3-phosphate dehydrogenase [NAD(+)], cytoplasmic (Gpd1, P13707)

Metabolites
1,2-diacyl-sn-glycerol 3-phosphate; 1-acyl-sn-glycerol 3-phosphate; Coenzyme A; Cytidine monophosphate; Cytidine triphosphate; Dihydroxyacetone phosphate; Glycerol 3-phosphate; Hydrogen Ion; NAD; NADH; Phosphate; Pyrophosphate; Water; a CDP-diacylglycerol; a cardiolipin; an L-1-phosphatidyl-glycerol; an L-1-phosphatidylglycerol-phosphate; long-chain fatty acyl-CoA

References
PMID 22409430, PMID 1721057, PMID 16682971, PMID 16141072, PMID 15489334, PMID 15247229, PMID 302710